Organism: Marine Group I thaumarchaeote SCGC AAA799-E16. Proteins placed by automatic annotation (unreviewed entries).

Sub-pathway: sirohydrochlorin from precorrin-2
Step 1 of 1: precorrin-2 dehydrogenase (EC 1.3.1.76). Genes: AAA799E16_00320 (A0A081S7R6)
  precorrin-2 + NAD(+) = sirohydrochlorin + NADH + 2 H(+) [RHEA:15613]

Pathway: siroheme biosynthesis (porphyrin-containing compound metabolism) in Marine Group I thaumarchaeote SCGC AAA799-E16.
